MapMan bin: RNA biosynthesis > RNA polymerase II-dependent transcription > transcription initiation > TFIIh basal transcription factor complex > core module > component TFB4
Species: Olea europaea
Database: MapMan bin assignment (PLAZA 5.0)
Identifier: 15.3.3.5.1.6
Parent bin: RNA biosynthesis > RNA polymerase II-dependent transcription > transcription initiation > TFIIh basal transcription factor complex > core module

Genes assigned to this bin (2):
- Oeu022164.1
- Oeu024691.1
